# Carbohydrate metabolism > gluconeogenesis > pyruvate orthophosphate dikinase activity > pyruvate orthophosphate dikinase

Organism: Tarenaya hassleriana
Source: MapMan bin assignment (PLAZA 5.0)

Genes assigned to this bin (1):
- THA.LOC104820228

Identifier: 3.10.2.1
Parent bin: Carbohydrate metabolism > gluconeogenesis > pyruvate orthophosphate dikinase activity
